Organism: Spirodela polyrhiza. PlantSEED functional roles with their genes and reactions; genes were assigned by protein similarity to curated Arabidopsis enzymes.

Methionine gamma-lyase (EC 4.4.1.11)
  genes: Spipo9G0002700
  H2O + L-Methionine <=> NH3 + 2-Oxobutyrate + MTTL
Acetolactate synthase large subunit (EC 2.2.1.6)
  genes: Spipo4G0056300
  2 Pyruvate + H+ => CO2 + (S)-2-Acetolactate
  Pyruvate + H+ + 2-Oxobutyrate => CO2 + 2-Aceto-2-hydroxybutanoate
Acetolactate synthase small subunit (EC 2.2.1.6)
  genes: Spipo4G0084900
  2 Pyruvate + H+ => CO2 + (S)-2-Acetolactate
  Pyruvate + H+ + 2-Oxobutyrate => CO2 + 2-Aceto-2-hydroxybutanoate
Ketol-acid reductoisomerase (EC 1.1.1.86)
  genes: Spipo8G0047300
  NADPH + H+ + 2-Aceto-2-hydroxybutanoate <=> NADP + 2,3-Dihydroxy-3-methylvalerate
  NADP + DIOH-ISOVALERATE <=> NADPH + H+ + (S)-2-Acetolactate
Dihydroxy-acid dehydratase (EC 4.2.1.9)
  genes: Spipo0G0078700
  DIOH-ISOVALERATE => H2O + 3-Methyl-2-oxobutanoate
  2,3-Dihydroxy-3-methylvalerate => H2O + 3MOP
Branched-chain alpha-keto acid dehydrogenase, E1 component, alpha subunit (EC 1.2.4.4)
  genes: Spipo4G0096000
  NAD + CoA + 4MOP <=> NADH + CO2 + Isovaleryl-CoA
  NAD + CoA + 3MOP <=> NADH + CO2 + 2-Methylbutyryl-CoA
  NAD + CoA + 3-Methyl-2-oxobutanoate <=> NADH + CO2 + Isobutyryl-CoA
Branched-chain alpha-keto acid dehydrogenase, E1 component, beta subunit (EC 1.2.4.4)
  genes: Spipo2G0011400
  NAD + CoA + 4MOP <=> NADH + CO2 + Isovaleryl-CoA
  NAD + CoA + 3MOP <=> NADH + CO2 + 2-Methylbutyryl-CoA
  NAD + CoA + 3-Methyl-2-oxobutanoate <=> NADH + CO2 + Isobutyryl-CoA
Dihydrolipoamide acyltransferase component of branched-chain alpha-keto acid dehydrogenase complex (EC 2.3.1.168)
  genes: Spipo22G0014600
  NAD + CoA + 4MOP <=> NADH + CO2 + Isovaleryl-CoA
  NAD + CoA + 3MOP <=> NADH + CO2 + 2-Methylbutyryl-CoA
  NAD + CoA + 3-Methyl-2-oxobutanoate <=> NADH + CO2 + Isobutyryl-CoA
Dihydrolipoamide dehydrogenase of branched-chain alpha-keto acid dehydrogenase (EC 1.8.1.4)
  genes: Spipo6G0029900
  NAD + CoA + 4MOP <=> NADH + CO2 + Isovaleryl-CoA
  NAD + CoA + 3MOP <=> NADH + CO2 + 2-Methylbutyryl-CoA
  NAD + CoA + 3-Methyl-2-oxobutanoate <=> NADH + CO2 + Isobutyryl-CoA
Threonine dehydratase biosynthetic (EC 4.3.1.19)
  genes: Spipo9G0002700
  L-Threonine => NH3 + 2-Oxobutyrate
Branched-chain amino acid aminotransferase (EC 2.6.1.42)
  genes: Spipo3G0109300, Spipo9G0024600
  2-Oxoglutarate + L-Valine <=> L-Glutamate + 3-Methyl-2-oxobutanoate
  2-Oxoglutarate + L-Isoleucine <=> L-Glutamate + 3MOP
  2-Oxoglutarate + L-Leucine <=> L-Glutamate + 4MOP
2-isopropylmalate synthase (EC 2.3.3.13)
  genes: Spipo4G0069500
  CoA + H+ + 2-Isopropylmalate <=> H2O + Acetyl-CoA + 3-Methyl-2-oxobutanoate
3-isopropylmalate dehydratase large subunit (EC 4.2.1.33)
  genes: Spipo11G0059400
  3-Isopropylmalate <=> H2O + 2-Isopropylmaleate
  2-Isopropylmalate <=> H2O + 2-Isopropylmaleate
3-isopropylmalate dehydratase small subunit (EC 4.2.1.33)
  genes: Spipo22G0003900
  3-Isopropylmalate <=> H2O + 2-Isopropylmaleate
  2-Isopropylmalate <=> H2O + 2-Isopropylmaleate
3-isopropylmalate dehydrogenase (EC 1.1.1.85)
  genes: Spipo5G0046100
  NAD + 3-Isopropylmalate <=> NADH + H+ + 2-isopropyl-3-oxosuccinate

PlantSEED subsystem: Branched-chain amino acid metabolism.
Class: Amino acids
MetaCyc pathways covered: L-isoleucine biosynthesis I (from threonine); L-leucine biosynthesis; L-valine biosynthesis